Phytohormone action > gibberellin > perception and signal transduction > substrate adaptor of SCF ubiquitin ligase (SLY)
Carpinus fangiana, MapMan bin assignment (PLAZA 5.0)

Identifier: 11.6.2.3
Parent bin: Phytohormone action > gibberellin > perception and signal transduction

Genes assigned to this bin (4):
- Cfa004067
- Cfa018041
- Cfa014236
- Cfa006127
